One subsystem of EMBL GEMs Ferrimonas futtsuensis DSM 18154, a genome-scale metabolic model of Ferrimonas futtsuensis DSM 18154: 3 reactions and 3 genes.
The model file names no subsystems; reactions are grouped by the subsystem or pathway that their identifiers have in BiGG, VMH, KEGG or MetaCyc, so a group may be only a fragment of its pathway.

- L-2-Amino-3-oxobutanoate + CoA => Acetyl-CoA + Glycine in the cytosol. Glycine C acetyltransferase  irreversible (EC 2.3.1.37), encoded by WP_028109364.1.
- L-Allo-threonine => Acetaldehyde + Glycine in the cytosol. L-allo-Threonine Aldolase (EC 4.1.2.5), encoded by WP_028109884.1 or WP_028110411.1.
- L-Threonine => Acetaldehyde + Glycine in the cytosol. Threonine aldolase (EC 4.1.2.5), encoded by WP_028109884.1 or WP_028110411.1.

Subsystem: Glycine, serine, alanine, and threonine metabolism